One subsystem of 110505.10 (emmamglass/ProbioticsAndWomensHealth), a genome-scale metabolic model of Mycobacterium heckeshornense: 8 reactions and 17 genes.
The model file names no subsystems; reactions are grouped by the subsystem or pathway that their identifiers have in BiGG, VMH, KEGG or MetaCyc, so a group may be only a fragment of its pathway.
Gene identifiers with a prefix, such as rpb:RPB_1148, appear to be sequence matches in KEGG and can belong to other species.

- 2-Phenyl-1,3-propanediol monocarbamate + NAD <-> 3-Carbamoyl-2-phenylpropionaldehyde + NADH + H+ in the cytosol. 2-phenyl-1,3-propanediol monocarbamate:NAD+ oxidoreductase (EC 1.1.1.1), encoded by rpb:RPB_1148 or mxe:MYXE_21000 or mxe:MYXE_06840 or mmi:MMAR_2782 or sauo:BV401_09085 or fal:FRAAL5274 or mxe:MYXE_28270 or toy:FO059_07865 or mxe:MYXE_47290 or nfa:NFA_35620 or mxe:MYXE_25530 or gpo:GPOL_c28920.
- 4-Hydroxy-5-phenyltetrahydro-1,3-oxazin-2-one + NAD -> 5-Phenyl-1,3-oxazinane-2,4-dione + NADH + H+ in the cytosol. 4-hydroxy-5-phenyltetrahydro-1,3-oxazin-2-one:NAD+ oxidoreductase (EC 1.1.1.1), encoded by rpb:RPB_1148 or mxe:MYXE_21000 or mxe:MYXE_06840 or mmi:MMAR_2782 or sauo:BV401_09085 or fal:FRAAL5274 or mxe:MYXE_28270 or toy:FO059_07865 or mxe:MYXE_47290 or nfa:NFA_35620 or mxe:MYXE_25530 or gpo:GPOL_c28920.
- Aldophosphamide + NADH + H+ <-> Alcophosphamide + NAD in the cytosol. alcophosphamide:NAD+ oxidoreductase (EC 1.1.1.1), encoded by rpb:RPB_1148 or mxe:MYXE_21000 or mxe:MYXE_06840 or mmi:MMAR_2782 or sauo:BV401_09085 or fal:FRAAL5274 or mxe:MYXE_28270 or toy:FO059_07865 or mxe:MYXE_47290 or nfa:NFA_35620 or mxe:MYXE_25530 or gpo:GPOL_c28920.
- Demethylcitalopram + H2O + O2 -> Methanamine + Citalopram aldehyde + H2O2 in the cytosol. Demethylcitalopram:Oxygen Oxidoreductase(Deaminating)(Flavin-Containing) (EC 1.4.3.4), encoded by mnv:MNVI_29050 or nod:FOH10_20470.
- Citalopram + H2O + O2 <-> (CH3)2NH + H2O2 + Citalopram aldehyde in the cytosol. Citalopram:oxygen oxidoreductase(deaminating)(flavin-containing) (EC 1.4.3.4), encoded by mnv:MNVI_29050 or nod:FOH10_20470.
- Didemethylcitalopram + H2O + O2 -> NH3 + H2O2 + Citalopram aldehyde in the cytosol. Didemethylcitalopram:Oxygen Oxidoreductase(Deaminating)(Flavin-Containing) (EC 1.4.3.4), encoded by mnv:MNVI_29050 or nod:FOH10_20470.
- GSH + Aldophosphamide <-> 4-Glutathionyl cyclophosphamide + H2O in the cytosol. 4-Glutathionyl Cyclophosphamide Hydrolase (EC 2.5.1.18), encoded by sye:Syncc9902_1396 or abs:AZOBR_p1130155.
- Tamoxifen + NADPH + O2 <-> Tamoxifen N-oxide + H2O + NADP in the cytosol. tamoxifen,NADPH:oxygen oxidoreductase (N-oxide-forming) (EC 1.14.13.8), encoded by ami:Amir_2070.

Genes: rpb:RPB_1148, mxe:MYXE_21000, mxe:MYXE_06840, mmi:MMAR_2782, sauo:BV401_09085, fal:FRAAL5274, mxe:MYXE_28270, toy:FO059_07865, mxe:MYXE_47290, nfa:NFA_35620, mxe:MYXE_25530, gpo:GPOL_c28920, mnv:MNVI_29050, nod:FOH10_20470, sye:Syncc9902_1396, abs:AZOBR_p1130155, ami:Amir_2070

Subsystem: Drug metabolism - cytochrome P450